Pathway: Sphingolipid metabolism - Pezoporus occidentalis (night parrot)
KEGG pathway pocc00600
Organism: Pezoporus occidentalis (night parrot) (Eukaryotes > Animals > Birds > Psittaciformes)
Derived from the reference map by orthology, which does not show that the pathway is active here.
Only part of this genome's gene assignments is listed here.
Class: Metabolism > Lipid metabolism

[Sphingosine biosynthesis (module M00099, complete in this genome)]
Step 1: Palmitoyl-CoA => 3-Dehydrosphinganine. Reaction R01281.
Step 2: 3-Dehydrosphinganine => Sphinganine. Sphinganine + NADP+ <=> 3-Dehydrosphinganine + NADPH + H+ (R02978, EC 1.1.1.102). Catalysed by 3-dehydrosphinganine reductase: KDSR (134163149).
Step 3: Sphinganine => Dihydroceramide. Acyl-CoA + Sphinganine <=> CoA + Dihydroceramide (R06517, EC 2.3.1.297, 2.3.1.298, 2.3.1.299). Catalysed by sphingoid base N-stearoyltransferase: CERS1 (134167795); very-long-chain ceramide synthase / ultra-long-chain ceramide synthase: CERS3 (134176090).
Step 4: Dihydroceramide => N-Acylsphingosine. Dihydroceramide + 2 Ferrocytochrome b5 + Oxygen + 2 H+ <=> N-Acylsphingosine + 2 Ferricytochrome b5 + 2 H2O (R06519, EC 1.14.19.17). Catalysed by sphingolipid 4-desaturase/C4-monooxygenase: DEGS1 (134157268), DEGS2 (134168366).
Step 5: N-Acylsphingosine => Sphingosine. N-Acylsphingosine + H2O <=> Fatty acid + Sphingosine (R01494, EC 3.5.1.23). Catalysed by alkaline ceramidase: ACER1 (134166992); acid ceramidase: ASAH1 (134174794); neutral ceramidase: 134173653.

[Sphingosine degradation (module M00100, complete in this genome)]
Step 1: Sphingosine => Sphingosine 1-phosphate. Sphingosine + ATP <=> Sphingosine 1-phosphate + ADP (R01926, EC 2.7.1.91). Catalysed by sphingosine kinase: SPHK1 (134174629).
Step 2: Sphingosine 1-phosphate => Ethanolamine phosphate. Sphingosine 1-phosphate <=> Ethanolamine phosphate + Hexadecenal (R06516, EC 4.1.2.27). Catalysed by sphinganine-1-phosphate aldolase: SGPL1 (134160028).

[Further reactions]
  Glucosylceramide => Lactosylceramide. Glucosylceramide + UDP-alpha-D-galactose <=> Lactosylceramide + UDP (R03354, EC 2.4.1.274). Catalysed by beta-1,4-galactosyltransferase 6: B4GALT6 (134171347); beta-1,4-galactosyltransferase 5: B4GALT5 (134175913).
  Dihydroceramide => Sphinganine. Dihydroceramide + H2O <=> Fatty acid + Sphinganine (R06518, EC 3.5.1.23). Catalysed by dihydroceramidase: ACER3 (134174313); acid ceramidase: ASAH1; neutral ceramidase: 134173653.
  Sphinganine => Sphinganine 1-phosphate. ATP + Sphinganine <=> ADP + Sphinganine 1-phosphate (R02976, EC 2.7.1.91). Catalysed by sphingosine kinase: SPHK1.
  Sphinganine 1-phosphate => Ethanolamine phosphate. Sphinganine 1-phosphate <=> Ethanolamine phosphate + Hexadecanal (R02464, EC 4.1.2.27). Catalysed by sphinganine-1-phosphate aldolase: SGPL1.
  Sphinganine 1-phosphate => Sphinganine. Sphinganine 1-phosphate + H2O <=> Sphinganine + Orthophosphate (R06520, EC 3.1.3.4). Catalysed by phospholipid phosphatase: PLPP1 (134156344), PLPP3 (134165916), PLPP2 (134166918); sphingosine-1-phosphate phosphatase 1: SGPP1 (134169846).
  Phytoceramide => Phytosphingosine. Phytoceramide + H2O <=> Fatty acid + Phytosphingosine (R06528, EC 3.5.1.23). Catalysed by acid ceramidase: ASAH1; neutral ceramidase: 134173653.
  N-Acylsphingosine => Ceramide 1-phosphate. ATP + N-Acylsphingosine <=> ADP + Ceramide 1-phosphate (R01495, EC 2.7.1.138). Catalysed by ceramide kinase: CERK (134173883).
  Ceramide 1-phosphate => N-Acylsphingosine. Ceramide 1-phosphate + H2O <=> N-Acylsphingosine + Orthophosphate (R06522, EC 3.1.3.4). Catalysed by phospholipid phosphatase: PLPP1, PLPP3, PLPP2; sphingosine-1-phosphate phosphatase 1: SGPP1.
  Galactosylceramide => N-Acylsphingosine. Galactosylceramide + H2O <=> D-Galactose + N-Acylsphingosine (R03617, EC 3.2.1.46). Catalysed by galactosylceramidase: GALC (134174164).
  Sphingomyelin => N-Acylsphingosine. Sphingomyelin + H2O <=> N-Acylsphingosine + Choline phosphate (R02541, EC 3.1.4.12). Catalysed by sphingomyelin phosphodiesterase: SMPD1 (134167033); sphingomyelin phosphodiesterase 3: SMPD3 (134158836); sphingomyelin phosphodiesterase 4: SMPD4 (134170175); ectonucleotide pyrophosphatase/phosphodiesterase family member 7: ENPP7 (134166614).
  N-Acylsphingosine <=> Sphingomyelin. N-Acylsphingosine + Phosphatidylcholine <=> Sphingomyelin + 1,2-Diacyl-sn-glycerol (R08969, EC 2.7.8.27). Catalysed by sphingomyelin synthase / ceramide phosphoethanolamine synthase / phosphatidylethanolamine phospholipase C: SGMS2 (134173013), SGMS1 (134173657).
  N-Acylsphingosine => Ceramide phosphoethanolamine. Phosphatidylethanolamine + N-Acylsphingosine <=> Ceramide phosphoethanolamine + 1,2-Diacyl-sn-glycerol (R13541, EC 2.7.8.48). Catalysed by sphingomyelin synthase / ceramide phosphoethanolamine synthase / phosphatidylethanolamine phospholipase C: SGMS2, SGMS1; ceramide phosphoethanolamine synthase / phosphatidylethanolamine phospholipase C: SAMD8 (134174300).
  Digalactosylceramide => Galactosylceramide. Digalactosylceramide + H2O <=> Galactosylceramide + D-Galactose (R04019, EC 3.2.1.22). Catalysed by alpha-galactosidase: GLA (134175032).
  Galactosylceramide => Sulfatide. 3'-Phosphoadenylyl sulfate + Galactosylceramide <=> Adenosine 3',5'-bisphosphate + Sulfatide (R04017, EC 2.8.2.11). Catalysed by galactosylceramide sulfotransferase: GAL3ST1 (134167428).
  Sulfatide => Galactosylceramide. Sulfatide + H2O <=> Galactosylceramide + Sulfate (R04856, EC 3.1.6.8). Catalysed by arylsulfatase A: ARSA (134167016).
  Digalactosylceramide => Digalactosylceramide sulfate. 3'-Phosphoadenylyl sulfate + Digalactosylceramide <=> Adenosine 3',5'-bisphosphate + Digalactosylceramide sulfate (R05105, EC 2.8.2.11). Catalysed by galactosylceramide sulfotransferase: GAL3ST1.
  Sphingosine => N-Acylsphingosine. Acyl-CoA + Sphingosine <=> CoA + N-Acylsphingosine (R01496, EC 2.3.1.297, 2.3.1.298, 2.3.1.299). Catalysed by sphingoid base N-stearoyltransferase: CERS1; very-long-chain ceramide synthase / ultra-long-chain ceramide synthase: CERS3.
  Psychosine => Sphingosine. Psychosine + H2O <=> D-Galactose + Sphingosine (R13179, EC 3.2.1.46). Catalysed by galactosylceramidase: GALC.
  Glucosylceramide => N-Acylsphingosine. Glucosylceramide + H2O <=> D-Glucose + N-Acylsphingosine (R01498, EC 3.2.1.45). Catalysed by glucosylceramidase: GBA1 (134169939); non-lysosomal glucosylceramidase: GBA2 (134171561).
  Lactosylceramide => Glucosylceramide. Lactosylceramide + H2O <=> Glucosylceramide + D-Galactose (R03355, EC 3.2.1.23). Catalysed by beta-galactosidase: GLB1 (134165250).
  Lactosylceramide => Lactosylceramide sulfate. 3'-Phosphoadenylyl sulfate + Lactosylceramide <=> Adenosine 3',5'-bisphosphate + Lactosylceramide sulfate (R12960, EC 2.8.2.11). Catalysed by galactosylceramide sulfotransferase: GAL3ST1.
  Lactosylceramide sulfate => Lactosylceramide. Lactosylceramide sulfate + H2O <=> Lactosylceramide + Sulfate (R12961, EC 3.1.6.8). Catalysed by arylsulfatase A: ARSA.
  Sphingosine 1-phosphate => Sphingosine. Sphingosine 1-phosphate + H2O <=> Sphingosine + Orthophosphate (R06521, EC 3.1.3.4). Catalysed by phospholipid phosphatase: PLPP1, PLPP3, PLPP2; sphingosine-1-phosphate phosphatase 1: SGPP1.
  GM4 => Galactosylceramide. Galactosylceramide + N-Acetylneuraminate <=> GM4 + H2O (R04018, EC 3.2.1.18). Catalysed by sialidase-2/3/4: NEU2 (134157554), NEU4 (134159805).
  alpha-D-Galactosyl-(1->4)-beta-D-galactosyl-(1->4)-beta-D-glucosyl-(1<->1)-ceramide => Lactosylceramide. alpha-D-Galactosyl-(1->4)-beta-D-galactosyl-(1->4)-beta-D-glucosyl-(1<->1)-ceramide + H2O <=> D-Galactose + Lactosylceramide (R03618, EC 3.2.1.22). Catalysed by alpha-galactosidase: GLA.
  D-Galactosyl-N-acetyl-D-galactosaminyl-(N-acetylneuraminyl)-D-galactosyl-D-glucosylceramide => N-Acetyl-D-galactosaminyl-(N-acetylneuraminyl)-D-galactosyl-D-glucosylceramide. D-Galactosyl-N-acetyl-D-galactosaminyl-(N-acetylneuraminyl)-D-galactosyl-D-glucosylceramide + H2O <=> N-Acetyl-D-galactosaminyl-(N-acetylneuraminyl)-D-galactosyl-D-glucosylceramide + D-Galactose (R04633, EC 3.2.1.23). Catalysed by beta-galactosidase: GLB1.
  GM3 => Lactosylceramide. Lactosylceramide + N-Acetylneuraminate <=> GM3 + H2O (R03491, EC 3.2.1.18). Catalysed by sialidase-2/3/4: NEU2, NEU4.
  GA1 => GA2. GA1 + H2O <=> GA2 + D-Galactose (R05112, EC 3.2.1.23). Catalysed by beta-galactosidase: GLB1.
  D-Glucosylsphingosine => Sphingosine. D-Glucosylsphingosine + H2O <=> D-Glucose + Sphingosine (R13178, EC 3.2.1.45). Catalysed by glucosylceramidase: GBA1; non-lysosomal glucosylceramidase: GBA2.

[Other genes on the map]
  GM2A (134159201): ganglioside GM2 activator [K12383]

[Modules complete in this genome]
  Lactosylceramide biosynthesis (M00066)
  Sphingosine biosynthesis (M00099)
  Sphingosine degradation (M00100)
